One subsystem of EMBL GEMs Moraxella boevrei DSM 14165, a genome-scale metabolic model of Moraxella boevrei DSM 14165: 14 reactions and 5 genes.
The model file names no subsystems; reactions are grouped by the subsystem or pathway that their identifiers have in BiGG, VMH, KEGG or MetaCyc, so a group may be only a fragment of its pathway.

reaction | equation | compartment | EC | gene rule | PMID
4-Hydroxybenzoate transport (extracellular) | 4-Hydroxybenzoate [extracellular space] <=> 4-Hydroxybenzoate [periplasm] | several | - | WP_019520167.1 | -
Cromate transport via diffusion (extracellular to periplasm) | Chromate [extracellular space] <=> Chromate [periplasm] | several | - | WP_019520167.1 | -
Fe-enterobactin transport via ton system (extracellular) | Fe-enterobactin [extracellular space] + H+ [periplasm] => H+ [cytosol] + Fe-enterobactin [periplasm] | several | - | - | -
Guanine transport via diffusion (extracellular to periplasm) | Guanine [extracellular space] <=> Guanine [periplasm] | several | - | WP_019520167.1 | -
KDO(2)-lipid IV A transport via vector (periplasm to extracellular) | KDO(2)-lipid IV(A) [periplasm] => KDO(2)-lipid IV(A) [extracellular space] | several | - | - | -
Oxalate:Formate antiporter (extracellular to periplasm) | Oxalate [extracellular space] <=> Oxalate [periplasm] | several | - | WP_019520167.1 | -
Protoheme transport irreversible out via diffusion (periplasm to extracellular) | Protoheme [periplasm] => Protoheme [extracellular space] | several | - | - | -
Toluene  outer membrane porin transport | Toluene [extracellular space] <=> Toluene [periplasm] | several | - | WP_019520167.1 | -
Vanillin transport via diffusion  extracellular to periplasm | Vanillin [extracellular space] <=> Vanillin [periplasm] | several | - | - | -
Vanillate transport via diffusion  extracellular to periplasm | Vanillate [extracellular space] <=> Vanillate [periplasm] | several | - | - | -
Novobiocin transport via diffusion (extracellular to periplasm) | Novobiocin [extracellular space] <=> Novobiocin [periplasm] | several | - | none (spontaneous) | -
Novobiocin transport via TolC system | H+ [periplasm] + Novobiocin [periplasm] => H+ [cytosol] + Novobiocin [extracellular space] | several | - | (WP_019519330.1 and WP_019520355.1 and WP_019520356.1) or (WP_019520347.1 and WP_019520355.1 and WP_019520356.1) | -
Rifampin transport via diffusion (extracellular to periplasm) | Rifampin [extracellular space] <=> Rifampin [periplasm] | several | - | none (spontaneous) | -
Rifampin transport via TolC system | H+ [periplasm] + Rifampin [periplasm] => H+ [cytosol] + Rifampin [extracellular space] | several | - | (WP_019519330.1 and WP_019520355.1 and WP_019520356.1) or (WP_019520347.1 and WP_019520355.1 and WP_019520356.1) | -

Genes: WP_019520167.1, WP_019519330.1, WP_019520355.1, WP_019520356.1, WP_019520347.1

Subsystem: Transport, Outer Membrane